Gut microbiome atlas model msp_0640: Histidine metabolism
Organism: unclassified Oscillibacter (metagenomic species pangenome msp_0640)
9 reactions.
The model file names no subsystems; reactions are grouped by the subsystem or pathway that their identifiers have in BiGG, VMH, KEGG or MetaCyc, so a group may be only a fragment of its pathway.

- ATP + PRPP -> PPi + Phosphoribosyl-ATP in the cytosol. 1-(5-Phospho-D-ribosyl)-ATP:pyrophosphate phosphoribosyl-transferase (EC 2.4.2.17), no gene assigned.
- H2O + Phosphoribosyl-ATP -> PPi + Phosphoribosyl-AMP in the cytosol. Phosphoribosyl-ATP pyrophosphohydrolase (EC 3.6.1.31), no gene assigned.
- H2O + Phosphoribosyl-AMP <-> phosphoribosylformiminoaicar-phosphate in the cytosol. 1-(5-phospho-D-ribosyl)-AMP 1,6-hydrolase (EC 3.5.4.19), no gene assigned.
- phosphoribosylformiminoaicar-phosphate <-> phosphoribulosylformimino-AICAR-phosphate in the cytosol. N-(5'-Phospho-D-ribosylformimino)-5-amino-1- (EC 5.3.1.16), no gene assigned.
- L-Glutamine + phosphoribulosylformimino-AICAR-phosphate -> L-Glutamate + H+ + D-erythro-imidazol-glycerol-phosphate + AICAR in the cytosol. Imidazole-glycerol-3-phosphate synthase (EC 2.4.2.-, 4.1.3.-, 4.3.2.10), no gene assigned.
- L-Glutamate + 5-Formiminotetrahydrofolate <-> Tetrahydrofolate + N-Formimino-L-glutamate in the cytosol. 5-Formiminotetrahydrofolate:L-glutamate N-formiminotransferase (EC 2.1.2.5), no gene assigned.
- 2-Oxoglutarate + L-histidinol-phosphate <-> L-Glutamate + imidazole acetol-phosphate in the cytosol. 5-Amino-2-oxopentanoate:2-oxoglutarate aminotransferase (EC 2.6.1.9), no gene assigned.
- D-erythro-imidazol-glycerol-phosphate -> H2O + imidazole acetol-phosphate in the cytosol. D-erythro-1-(Imidazol-4-yl)glycerol 3-phosphate hydro-lyase (EC 4.2.1.19), no gene assigned.
- H2O + L-histidinol-phosphate -> Phosphate + H+ + L-Histidinol in the cytosol. L-Histidinol-phosphate phosphohydrolase (EC 3.1.3.15), no gene assigned.